One subsystem of AGORA2 Erysipelatoclostridium ramosum ERR171271, a genome-scale metabolic model of Erysipelatoclostridium ramosum ERR171271, version 2.01: 12 reactions and 15 genes.

1. aspartate kinase, irreversible
   L-aspartate + ATP → 4-Phospho-L-aspartate + ADP  (cytosol)
   Genes: ERR171271.contigs.RAST.CDS.1046 or ERR171271.contigs.RAST.CDS.3243 or ERR171271.contigs.RAST.CDS.2876

2. aspartate-semialdehyde dehydrogenase, EC 1.2.1.11
   L-Aspartate 4-semialdehyde + NADP+ + phosphate ⇌ 4-Phospho-L-aspartate + H+ + NADPH  (cytosol)
   Genes: ERR171271.contigs.RAST.CDS.2877

3. homoserine dehydrogenase (NADH), EC 1.1.1.3
   L-homoserine + NAD+ ⇌ L-Aspartate 4-semialdehyde + H+ + NADH  (cytosol)
   Genes: ERR171271.contigs.RAST.CDS.2875

4. homoserine dehydrogenase (NADPH), EC 1.1.1.3
   L-homoserine + NADP+ ⇌ L-Aspartate 4-semialdehyde + H+ + NADPH  (cytosol)
   Genes: ERR171271.contigs.RAST.CDS.2875

5. homoserine kinase, EC 2.7.1.39
   ATP + L-homoserine → ADP + H+ + O-phosphonato-L-homoserine(2-)  (cytosol)
   Genes: ERR171271.contigs.RAST.CDS.2873

6. Threonine Synthase, EC 4.2.3.1
   H2O + O-phosphonato-L-homoserine(2-) → phosphate + L-threonine  (cytosol)
   Genes: ERR171271.contigs.RAST.CDS.2874

7. Threonine aldolase
   L-threonine → Acetaldehyde + Glycine  (cytosol)
   Genes: ERR171271.contigs.RAST.CDS.1660

8. Glycine Hydroxymethyltransferase, Reversible, EC 2.1.2.1
   L-serine + 5,6,7,8-Tetrahydrofolate ⇌ Glycine + H2O + 5,10-Methylenetetrahydrofolate  (cytosol)
   Genes: ERR171271.contigs.RAST.CDS.742

9. L-Threonine Deaminase, EC 4.3.1.19
   L-threonine → 2-Oxobutanoate + Ammonium  (cytosol)
   Genes: ERR171271.contigs.RAST.CDS.2923

10. 3-Phospho-D-glycerateNAD+ 2-oxidoreductase, EC 1.1.1.95
   3-Phospho-D-glycerate + NAD+ ⇌ 3-phosphonatooxypyruvate(3-) + H+ + NADH  (cytosol)
   Genes: ERR171271.contigs.RAST.CDS.3629 or ERR171271.contigs.RAST.CDS.3176 or ERR171271.contigs.RAST.CDS.1993

11. Phosphoserine Transaminase, EC 2.6.1.52
   3-phosphonatooxypyruvate(3-) + L-glutamate → 2-Oxoglutarate + O-Phospho-L-serine  (cytosol)
   Genes: ERR171271.contigs.RAST.CDS.3630

12. Phosphoserine Phosphatase (L-Serine), EC 3.1.3.3
   H2O + O-Phospho-L-serine → phosphate + L-serine  (cytosol)
   Genes: ERR171271.contigs.RAST.CDS.2775

Genes: ERR171271.contigs.RAST.CDS.2877, ERR171271.contigs.RAST.CDS.1046, ERR171271.contigs.RAST.CDS.3243, ERR171271.contigs.RAST.CDS.2876, ERR171271.contigs.RAST.CDS.742, ERR171271.contigs.RAST.CDS.2875, ERR171271.contigs.RAST.CDS.2873, ERR171271.contigs.RAST.CDS.3629, ERR171271.contigs.RAST.CDS.3176, ERR171271.contigs.RAST.CDS.1993, ERR171271.contigs.RAST.CDS.3630, ERR171271.contigs.RAST.CDS.2775, ERR171271.contigs.RAST.CDS.1660, ERR171271.contigs.RAST.CDS.2923, ERR171271.contigs.RAST.CDS.2874

Subsystem: Glycine, serine, alanine, and threonine metabolism